Protein glycosylation in Bipolaris victoriae FI3

Class: Protein modification. Proteins placed by automatic annotation (unreviewed entries).

Member: UDP-N-acetylglucosamine--dolichyl-phosphate N-acetylglucosaminephosphotransferase (EC 2.7.8.15). Genes: COCVIDRAFT_40867 (W7E8T7)
  a di-trans,poly-cis-dolichyl phosphate + UDP-N-acetyl-alpha-D-glucosamine = an N-acetyl-alpha-D-glucosaminyl-diphospho-di-trans,poly-cis-dolichol + UMP [RHEA:13289]
Member: dolichyldiphosphatase (EC 3.6.1.43). Genes: COCVIDRAFT_85486 (W7EW82)
  a di-trans,poly-cis-dolichyl diphosphate + H2O = a di-trans,poly-cis-dolichyl phosphate + phosphate + H(+) [RHEA:14385]
Member: dolichyl-phosphate-mannose--protein mannosyltransferase (EC 2.4.1.109). Genes: COCVIDRAFT_112557 (W7ECU6), COCVIDRAFT_94616 (W7ELI6), COCVIDRAFT_87207 (W7EX89)
  a di-trans,poly-cis-dolichyl beta-D-mannosyl phosphate + L-seryl-[protein] = 3-O-(alpha-D-mannosyl)-L-seryl-[protein] + a di-trans,poly-cis-dolichyl phosphate + H(+) [RHEA:17377]
  a di-trans,poly-cis-dolichyl beta-D-mannosyl phosphate + L-threonyl-[protein] = 3-O-(alpha-D-mannosyl)-L-threonyl-[protein] + a di-trans,poly-cis-dolichyl phosphate + H(+) [RHEA:53396]
Member: dolichyl-phosphate beta-D-mannosyltransferase (EC 2.4.1.83). Genes: COCVIDRAFT_100692 (W7EKI9)
  a di-trans,poly-cis-dolichyl phosphate + GDP-alpha-D-mannose = a di-trans,poly-cis-dolichyl beta-D-mannosyl phosphate + GDP [RHEA:21184]
Member: dolichyl-diphosphooligosaccharide--protein glycotransferase (EC 2.4.99.18). Genes: COCVIDRAFT_102783 (W7EN05)
  a di-trans,poly-cis-dolichyl diphosphooligosaccharide + L-asparaginyl-[protein] = N(4)-(oligosaccharide-(1->4)-N-acetyl-beta-D-glucosaminyl-(1->4)-N-acetyl-beta-D-glucosaminyl)-L-asparaginyl-[protein] + a di-trans,poly-cis-dolichyl diphosphate + H(+) [RHEA:22980]
Member: GDP-Man:Man2GlcNAc2-PP-dolichol alpha-1,6-mannosyltransferase (EC 2.4.1.257); GDP-Man:Man1GlcNAc2-PP-dolichol alpha-1,3-mannosyltransferase (EC 2.4.1.132). Genes: COCVIDRAFT_98607 (W7EK21)
  an alpha-D-Man-(1->3)-beta-D-Man-(1->4)-beta-D-GlcNAc-(1->4)-alpha-D-GlcNAc-diphospho-di-trans,poly-cis-dolichol + GDP-alpha-D-mannose = an alpha-D-Man-(1->3)-[alpha-D-Man-(1->6)]-beta-D-Man-(1->4)-beta-D-GlcNAc-(1->4)-alpha-D-GlcNAc-diphospho-di-trans,poly-cis-dolichol + GDP + H(+) [RHEA:29519]
  a beta-D-Man-(1->4)-beta-D-GlcNAc-(1->4)-alpha-D-GlcNAc-diphospho-di-trans,poly-cis-dolichol + GDP-alpha-D-mannose = an alpha-D-Man-(1->3)-beta-D-Man-(1->4)-beta-D-GlcNAc-(1->4)-alpha-D-GlcNAc-diphospho-di-trans,poly-cis-dolichol + GDP + H(+) [RHEA:29515]
Member: GDP-Man:Man3GlcNAc2-PP-dolichol alpha-1,2-mannosyltransferase (EC 2.4.1.131). Genes: COCVIDRAFT_26399 (W7ENC1)
  an alpha-D-Man-(1->3)-[alpha-D-Man-(1->6)]-beta-D-Man-(1->4)-beta-D-GlcNAc-(1->4)-alpha-D-GlcNAc-diphospho-di-trans,poly-cis-dolichol + 2 GDP-alpha-D-mannose = an alpha-D-Man-(1->2)-alpha-D-Man-(1->2)-alpha-D-Man-(1->3)-[alpha-D-Man-(1->6)]-beta-D-Man-(1->4)-beta-D-GlcNAc-(1->4)-alpha-D-GlcNAc-diphospho-di-trans,poly-cis-dolichol + 2 GDP + 2 H(+) [RHEA:29523]
Member: dolichyl-P-Man:Man5GlcNAc2-PP-dolichol alpha-1,3-mannosyltransferase (EC 2.4.1.258). Genes: COCVIDRAFT_37170 (W7EHR8)
  an alpha-D-Man-(1->2)-alpha-D-Man-(1->2)-alpha-D-Man-(1->3)-[alpha-D-Man-(1->6)]-beta-D-Man-(1->4)-beta-D-GlcNAc-(1->4)-alpha-D-GlcNAc-diphospho-di-trans,poly-cis-dolichol + a di-trans,poly-cis-dolichyl beta-D-mannosyl phosphate = an alpha-D-Man-(1->2)-alpha-D-Man-(1->2)-alpha-D-Man-(1->3)-[alpha-D-Man-(1->3)-alpha-D-Man-(1->6)]-beta-D-Man-(1->4)-beta-D-GlcNAc-(1->4)-alpha-D-GlcNAc-diphospho-di-trans,poly-cis-dolichol + a di-trans,poly-cis-dolichyl phosphate + H(+) [RHEA:29527]
Member: dolichyl-P-Man:Man7GlcNAc2-PP-dolichol alpha-1,6-mannosyltransferase (EC 2.4.1.260). Genes: COCVIDRAFT_29881 (W7E4Y8)
  an alpha-D-Man-(1->2)-alpha-D-Man-(1->2)-alpha-D-Man-(1->3)-[alpha-D-Man-(1->2)-alpha-D-Man-(1->3)-alpha-D-Man-(1->6)]-beta-D-Man-(1->4)-beta-D-GlcNAc-(1->4)-alpha-D-GlcNAc-diphospho-di-trans,poly-cis-dolichol + a di-trans,poly-cis-dolichyl beta-D-mannosyl phosphate = an alpha-D-Man-(1->2)-alpha-D-Man-(1->2)-alpha-D-Man-(1->3)-[alpha-D-Man-(1->2)-alpha-D-Man-(1->3)-[alpha-D-Man-(1->6)]-alpha-D-Man-(1->6)]-beta-D-Man-(1->4)-beta-D-GlcNAc-(1->4)-alpha-D-GlcNAc-diphospho-di-trans,poly-cis-dolichol + a di-trans,poly-cis-dolichyl phosphate + H(+) [RHEA:29535]
Member: dolichyl-P-Glc:Glc2Man9GlcNAc2-PP-dolichol alpha-1,2-glucosyltransferase (EC 2.4.1.256). Genes: COCVIDRAFT_98333 (W7EGI4)
  an alpha-D-Glc-(1->3)-alpha-D-Glc-(1->3)-alpha-D-Man-(1->2)-alpha-D-Man-(1->2)-alpha-D-Man-(1->3)-[alpha-D-Man-(1->2)-alpha-D-Man-(1->3)-[alpha-D-Man-(1->2)-alpha-D-Man-(1->6)]-alpha-D-Man-(1->6)]-beta-D-Man-(1->4)-beta-D-GlcNAc-(1->4)-alpha-D-GlcNAc-diphospho-di-trans,poly-cis-dolichol + a di-trans,poly-cis-dolichyl beta-D-glucosyl phosphate = a alpha-D-Glc-(1->2)-alpha-D-Glc-(1->3)-alpha-D-Glc-(1->3)-alpha-D-Man-(1->2)-alpha-D-Man-(1->2)-alpha-D-Man-(1->3)-[alpha-D-Man-(1->2)-alpha-D-Man-(1->3)-[alpha-D-Man-(1->2)-alpha-D-Man-(1->6)]-alpha-D-Man-(1->6)]-beta-D-Man-(1->4)-beta-D-GlcNAc-(1->4)-alpha-D-GlcNAc-diphospho-di-trans,poly-cis-dolichol + a di-trans,poly-cis-dolichyl phosphate + H(+) [RHEA:29543]
Member: ditrans,polycis-polyprenyl diphosphate synthase [(2E,6E)-farnesyl diphosphate specific] (EC 2.5.1.87). Genes: COCVIDRAFT_23722 (W7EX13)
  n isopentenyl diphosphate + (2E,6E)-farnesyl diphosphate = a di-trans,poly-cis-polyprenyl diphosphate + n diphosphate [RHEA:53008]
Member: mannosyl-oligosaccharide 1,2-alpha-mannosidase (EC 3.2.1.113). Genes: COCVIDRAFT_33524 (W7EY84)
  N(4)-(alpha-D-Man-(1->2)-alpha-D-Man-(1->2)-alpha-D-Man-(1->3)-[alpha-D-Man-(1->2)-alpha-D-Man-(1->3)-[alpha-D-Man-(1->2)-alpha-D-Man-(1->6)]-alpha-D-Man-(1->6)]-beta-D-Man-(1->4)-beta-D-GlcNAc-(1->4)-beta-D-GlcNAc)-L-asparaginyl-[protein] (N-glucan mannose isomer 9A1,2,3B1,2,3) + 4 H2O = N(4)-(alpha-D-Man-(1->3)-[alpha-D-Man-(1->3)-[alpha-D-Man-(1->6)]-alpha-D-Man-(1->6)]-beta-D-Man-(1->4)-beta-D-GlcNAc-(1->4)-beta-D-GlcNAc)-L-asparaginyl-[protein] (N-glucan mannose isomer 5A1,2) + 4 beta-D-mannose [RHEA:56008]
  N(4)-(alpha-D-Man-(1->2)-alpha-D-Man-(1->2)-alpha-D-Man-(1->3)-[alpha-D-Man-(1->3)-[alpha-D-Man-(1->2)-alpha-D-Man-(1->6)]-alpha-D-Man-(1->6)]-beta-D-Man-(1->4)-beta-D-GlcNAc-(1->4)-beta-D-GlcNAc)-L-asparaginyl-[protein] (N-glucan mannose isomer 8A1,2,3B1,3) + 3 H2O = N(4)-(alpha-D-Man-(1->3)-[alpha-D-Man-(1->3)-[alpha-D-Man-(1->6)]-alpha-D-Man-(1->6)]-beta-D-Man-(1->4)-beta-D-GlcNAc-(1->4)-beta-D-GlcNAc)-L-asparaginyl-[protein] (N-glucan mannose isomer 5A1,2) + 3 beta-D-mannose [RHEA:56028]
Member: mannosyl-oligosaccharide 1,2-alpha-mannosidase (EC 3.2.1.113). Genes: COCVIDRAFT_111344 (W7EE53), COCVIDRAFT_103850 (W7EE74)
  N(4)-(alpha-D-Man-(1->2)-alpha-D-Man-(1->2)-alpha-D-Man-(1->3)-[alpha-D-Man-(1->3)-[alpha-D-Man-(1->2)-alpha-D-Man-(1->6)]-alpha-D-Man-(1->6)]-beta-D-Man-(1->4)-beta-D-GlcNAc-(1->4)-beta-D-GlcNAc)-L-asparaginyl-[protein] (N-glucan mannose isomer 8A1,2,3B1,3) + 3 H2O = N(4)-(alpha-D-Man-(1->3)-[alpha-D-Man-(1->3)-[alpha-D-Man-(1->6)]-alpha-D-Man-(1->6)]-beta-D-Man-(1->4)-beta-D-GlcNAc-(1->4)-beta-D-GlcNAc)-L-asparaginyl-[protein] (N-glucan mannose isomer 5A1,2) + 3 beta-D-mannose [RHEA:56028]
  N(4)-(alpha-D-Man-(1->2)-alpha-D-Man-(1->2)-alpha-D-Man-(1->3)-[alpha-D-Man-(1->2)-alpha-D-Man-(1->3)-[alpha-D-Man-(1->2)-alpha-D-Man-(1->6)]-alpha-D-Man-(1->6)]-beta-D-Man-(1->4)-beta-D-GlcNAc-(1->4)-beta-D-GlcNAc)-L-asparaginyl-[protein] (N-glucan mannose isomer 9A1,2,3B1,2,3) + 4 H2O = N(4)-(alpha-D-Man-(1->3)-[alpha-D-Man-(1->3)-[alpha-D-Man-(1->6)]-alpha-D-Man-(1->6)]-beta-D-Man-(1->4)-beta-D-GlcNAc-(1->4)-beta-D-GlcNAc)-L-asparaginyl-[protein] (N-glucan mannose isomer 5A1,2) + 4 beta-D-mannose [RHEA:56008]
Member: polyprenal reductase (EC 1.3.1.94). Genes: COCVIDRAFT_34274 (W7F4V2)
  a di-trans,poly-cis-dolichal + NADP(+) = a di-trans,poly-cis-polyprenal + NADPH + H(+) [RHEA:80727]
Other members. Genes: COCVIDRAFT_112381 (W7DVD2), COCVIDRAFT_29660 (W7E8S2), COCVIDRAFT_25042 (W7EE52), COCVIDRAFT_39174 (W7EEM3), COCVIDRAFT_34881 (W7EIM0), COCVIDRAFT_96466 (W7EJA8), COCVIDRAFT_95865 (W7EJF8), COCVIDRAFT_37449 (W7EKP4), COCVIDRAFT_14326 (W7EPI0), COCVIDRAFT_25003 (W7EPM3), COCVIDRAFT_36050 (W7ES57), COCVIDRAFT_99625 (W7ESL0), COCVIDRAFT_92510 (W7EUK4), COCVIDRAFT_36703 (W7EW38), COCVIDRAFT_86059 (W7EZ44), COCVIDRAFT_22939 (W7EZQ7), COCVIDRAFT_83053 (W7FBQ2)
